Nicotinate and nicotinamide metabolism - Pseudophryne corroboree (corroboree frog)
KEGG pathway pcob00760
Organism: Pseudophryne corroboree (corroboree frog) (Eukaryotes > Animals > Amphibians > Anura)
Genes are placed on KEGG's reference pathway by orthology. The organism may not use every step.
Class: Metabolism > Metabolism of cofactors and vitamins

## Reactions
Deamino-NAD+ => NAD+. ATP + Deamino-NAD+ + L-Glutamine + H2O <=> AMP + Diphosphate + NAD+ + L-Glutamate (R00257, EC 6.3.5.1). Catalysed by NAD+ synthase (glutamine-hydrolysing): NADSYN1 (134968649).
Nicotinate D-ribonucleotide => Nicotinate D-ribonucleoside. Nicotinate D-ribonucleotide + H2O <=> Nicotinate D-ribonucleoside + Orthophosphate (R03346, EC 3.1.3.5). Catalysed by 5'-nucleotidase: NT5C1B (134908999), NT5M (134945500), NT5C1A (135032199), NT5C2 (135056589).
Deamino-NAD+ => Nicotinate D-ribonucleotide. Deamino-NAD+ + H2O <=> AMP + Nicotinate D-ribonucleotide (R03004, EC 3.6.1.22). Catalysed by NAD+ diphosphatase: NUDT12 (135061800).
1-Methylnicotinamide => N1-Methyl-4-pyridone-5-carboxamide. 1-Methylnicotinamide + Oxygen + H2O <=> N1-Methyl-4-pyridone-5-carboxamide + Hydrogen peroxide + H+ (R04085, EC 1.2.3.1). Catalysed by aldehyde oxidase: 134944339.
1-Methylnicotinamide => N1-Methyl-2-pyridone-5-carboxamide. 1-Methylnicotinamide + Oxygen + H2O <=> N1-Methyl-2-pyridone-5-carboxamide + Hydrogen peroxide + H+ (R08408, EC 1.2.3.1). Catalysed by aldehyde oxidase: 134944339.
NAD+ => Nicotinamide D-ribonucleotide. NAD+ + H2O <=> AMP + Nicotinamide D-ribonucleotide (R00103, EC 3.6.1.22). Catalysed by NAD+ diphosphatase: NUDT12.
NAD+ => NADP+. ATP + NAD+ <=> ADP + NADP+ (R00104, EC 2.7.1.23). Catalysed by NAD+ kinase: NADK (134966370).
NAD+ => Nicotinamide. NAD+ + Histone N6-acetyl-L-lysine + H2O <=> Nicotinamide + Histone-L-lysine + O-Acetyl-ADP-ribose + H+ (R10633, EC 2.3.1.286). Catalysed by NAD-dependent protein deacetylase sirtuin 5: SIRT5 (134927997).
NAD+ => Nicotinamide. NAD+ + Protein N6-acetyl-L-lysine + H2O <=> Nicotinamide + Protein lysine + O-Acetyl-ADP-ribose + H+ (R10634, EC 2.3.1.286). Catalysed by NAD-dependent protein deacetylase sirtuin 5: SIRT5.
NAD+ <=> NADP+. NADPH + NAD+ + H+ <=> NADP+ + NADH + H+ (R13176, EC 7.1.1.1). Catalysed by proton-translocating NAD(P)+ transhydrogenase: NNT (135056510).
Nicotinamide D-ribonucleotide <=> Nicotinamide. Nicotinamide D-ribonucleotide + Diphosphate <=> Nicotinamide + 5-Phospho-alpha-D-ribose 1-diphosphate (R01271, EC 2.4.2.12). Catalysed by nicotinamide phosphoribosyltransferase: NAMPT (134932532).
Nicotinamide D-ribonucleotide => Nicotinamide-beta-riboside. Nicotinamide D-ribonucleotide + H2O <=> Nicotinamide-beta-riboside + Orthophosphate (R02323, EC 3.1.3.5). Catalysed by 5'-nucleotidase: NT5C1B, NT5M, NT5C1A, NT5C2.
